Protein homeostasis > protein quality control > ER Quality Control (ERQC) machinery > calnexin/calreticulin chaperone system
Utricularia gibba, MapMan bin assignment (PLAZA 5.0)

Identifier: 19.1.1.1
Parent bin: Protein homeostasis > protein quality control > ER Quality Control (ERQC) machinery
Child terms with annotated genes: Protein homeostasis > protein quality control > ER Quality Control (ERQC) machinery > calnexin/calreticulin chaperone system > CNX-CRT cycle (5); Protein homeostasis > protein quality control > ER Quality Control (ERQC) machinery > calnexin/calreticulin chaperone system > UDP-glucose glycoprotein glucosyltransferase (UGGT) (1); Protein homeostasis > protein quality control > ER Quality Control (ERQC) machinery > calnexin/calreticulin chaperone system > alpha-1,2 mannosidase (MNS) (1); Protein homeostasis > protein quality control > ER Quality Control (ERQC) machinery > calnexin/calreticulin chaperone system > alpha-1,2 exomannosidase (MNL) (2)

Protein homeostasis > protein quality control > ER Quality Control (ERQC) machinery > calnexin/calreticulin chaperone system > CNX-CRT cycle (5):
- unitig_37.g12568
- unitig_46.g18319
- unitig_46.g18568
- unitig_747.g21316
- unitig_899.g14824

Protein homeostasis > protein quality control > ER Quality Control (ERQC) machinery > calnexin/calreticulin chaperone system > UDP-glucose glycoprotein glucosyltransferase (UGGT) (1):
unitig_749.g14126

Protein homeostasis > protein quality control > ER Quality Control (ERQC) machinery > calnexin/calreticulin chaperone system > alpha-1,2 mannosidase (MNS) (1):
- unitig_22.g5455

Protein homeostasis > protein quality control > ER Quality Control (ERQC) machinery > calnexin/calreticulin chaperone system > alpha-1,2 exomannosidase (MNL) (2):
- unitig_750.g28479
- unitig_32.g11717
